Pathway: Ubiquinone and other terpenoid-quinone biosynthesis - Hydrogenovibrio crunogenus
KEGG pathway tcx00130
Organism: Hydrogenovibrio crunogenus (Prokaryotes > Bacteria > other Gammaproteobacteria > Hydrogenovibrio)
Projected from a reference pathway through KEGG orthologs, so not all of it need apply to this organism.
Only part of this genome's gene assignments is listed here.
Class: Metabolism > Metabolism of cofactors and vitamins

Ubiquinone (UQ), also called coenzyme Q, and plastoquinone (PQ) are electron carriers in oxidative phosphorylation and photosynthesis, respectively. The quinoid nucleus of ubiquinone is derived from the shikimate pathway; 4-hydroxybenzoate is directly formed from chorismate in bacteria, while it can be formed from either chorismate or tyrosine in yeast. The following biosynthesis of terpenoid moiety involves reactions of prenylation, decarboxylation, and three hydroxylations alternating with three methylations. The order of these reactions are somewhat different between bacteria and yeast. Phylloquinone (vitamin K1), menaquinone (vitamin K2), and tocopherol (vitamin E) are fat-soluble vitamins. Phylloquinone is a compound present in all photosynthetic plants serving as a cofactor for photosystem I-mediated electron transport. Menaquinone is an obligatory component of the electron-transfer pathway in bacteria.

Ubiquinone biosynthesis, prokaryotes, chorismate (+ polyprenyl-PP) => ubiquinol (module M00117, partly present)
Step 1: Chorismate <=> 4-Hydroxybenzoate. 4-Hydroxybenzoate + Pyruvate <=> Chorismate (R01302, EC 4.1.3.40). Catalysed by chorismate lyase: Tcr_2154.
Step 2: 4-Hydroxybenzoate + all-trans-Polyprenyl diphosphate => 4-Hydroxy-3-polyprenylbenzoate. all-trans-Polyprenyl diphosphate + 4-Hydroxybenzoate <=> 4-Hydroxy-3-polyprenylbenzoate + Diphosphate (R05000, EC 2.5.1.39). Catalysed by 4-hydroxybenzoate polyprenyltransferase: Tcr_2161.
Step 3: 4-Hydroxy-3-polyprenylbenzoate => 2-Polyprenylphenol. Reaction R04985.
Step 4: 2-Polyprenylphenol => 2-Polyprenyl-6-hydroxyphenol. 2-Polyprenylphenol + NADPH + H+ + Oxygen <=> 2-Polyprenyl-6-hydroxyphenol + NADP+ + H2O (R08768, EC 1.14.13.240). Catalysed by 2-polyprenylphenol 6-hydroxylase: Tcr_1557.
Step 5: 2-Polyprenyl-6-hydroxyphenol => 2-Polyprenyl-6-methoxyphenol. 2-Polyprenyl-6-hydroxyphenol + S-Adenosyl-L-methionine <=> 2-Polyprenyl-6-methoxyphenol + S-Adenosyl-L-homocysteine (R08769, EC 2.1.1.222). Catalysed by 2-polyprenyl-6-hydroxyphenyl methylase / 3-demethylubiquinone-9 3-methyltransferase: Tcr_1190.
Step 6: 2-Polyprenyl-6-methoxyphenol => 2-Methoxy-6-all-trans-polyprenyl-1,4-benzoquinol. 2-Polyprenyl-6-methoxyphenol + Oxygen <=> 2-Methoxy-6-all-trans-polyprenyl-1,4-benzoquinol + H2O (R12658, EC 1.14.13.-). Catalysed by 2-octaprenyl-6-methoxyphenol hydroxylase: Tcr_1558.
Step 7: 2-Methoxy-6-all-trans-polyprenyl-1,4-benzoquinol => 5-Methoxy-2-methyl-3-(all-trans-polyprenyl)benzene-1,4-diol. S-Adenosyl-L-methionine + 2-Methoxy-6-all-trans-polyprenyl-1,4-benzoquinol <=> S-Adenosyl-L-homocysteine + 5-Methoxy-2-methyl-3-(all-trans-polyprenyl)benzene-1,4-diol (R09737, EC 2.1.1.201). Catalysed by demethylmenaquinone methyltransferase / 2-methoxy-6-polyprenyl-1,4-benzoquinol methylase: Tcr_0402.
Step 8: 5-Methoxy-2-methyl-3-(all-trans-polyprenyl)benzene-1,4-diol => 3-Demethylubiquinol. Reaction R12067.
Step 9: 3-Demethylubiquinol => Ubiquinol. S-Adenosyl-L-methionine + 3-Demethylubiquinol <=> S-Adenosyl-L-homocysteine + Ubiquinol (R12657, EC 2.1.1.64). Catalysed by 2-polyprenyl-6-hydroxyphenyl methylase / 3-demethylubiquinone-9 3-methyltransferase: Tcr_1190.

Further reactions
  1,4-Dihydroxy-2-naphthoate + all-trans-Polyprenyl diphosphate => Demethylmenaquinol. all-trans-Polyprenyl diphosphate + 1,4-Dihydroxy-2-naphthoate <=> Demethylmenaquinol + Diphosphate + CO2 (R10757, EC 2.5.1.74). Catalysed by 1,4-dihydroxy-2-naphthoate polyprenyltransferase: Tcr_1307.
  Demethylmenaquinol => Menaquinol. Demethylmenaquinol + S-Adenosyl-L-methionine <=> Menaquinol + S-Adenosyl-L-homocysteine (R09736, EC 2.1.1.163). Catalysed by demethylmenaquinone methyltransferase / 2-methoxy-6-polyprenyl-1,4-benzoquinol methylase: Tcr_0402.
  Phylloquinone => Phylloquinol. Phylloquinone + NADH + H+ <=> Phylloquinol + NAD+ (R03816, EC 1.6.5.2). Catalysed by NAD(P)H dehydrogenase (quinone): Tcr_1013; NAD(P)H dehydrogenase (quinone): Tcr_1010.
  Menaquinone => Menaquinol. Menaquinone + H+ + NADH <=> Menaquinol + NAD+ (R02964, EC 1.6.5.2). Catalysed by NAD(P)H dehydrogenase (quinone): Tcr_1013; NAD(P)H dehydrogenase (quinone): Tcr_1010.
  2-Polyprenyl-6-methoxyphenol + Oxygen <=> 2-Polyprenyl-6-methoxy-1,4-benzoquinone + H2O (R08773, EC 1.14.13.-). Catalysed by 2-octaprenyl-6-methoxyphenol hydroxylase: Tcr_1558.
  2-Polyprenyl-6-methoxy-1,4-benzoquinone + S-Adenosyl-L-methionine <=> 2-Polyprenyl-3-methyl-6-methoxy-1,4-benzoquinone + S-Adenosyl-L-homocysteine (R08774). Catalysed by demethylmenaquinone methyltransferase / 2-methoxy-6-polyprenyl-1,4-benzoquinol methylase: Tcr_0402.
